Pyruvate metabolism in Mycobacterium gilvum Spyr1
Subsystem of EMBL GEMs Mycobacterium gilvum Spyr1, a genome-scale metabolic model of Mycobacterium gilvum Spyr1. It holds 12 reactions and 18 genes.
The model file names no subsystems; reactions are grouped by the subsystem or pathway that their identifiers have in BiGG, VMH, KEGG or MetaCyc, so a group may be only a fragment of its pathway.

1. Acetate kinase, EC 2.7.2.15
   Acetate + ATP ⇌ Acetyl phosphate + ADP  (cytosol)
   Genes: WP_013470548.1 or WP_013471036.1

2. Phosphotransacetylase, EC 2.3.1.8
   Acetyl-CoA + Phosphate ⇌ Acetyl phosphate + CoA  (cytosol)
   Genes: WP_081437629.1

3. Acetyl-CoA synthetase, EC 6.2.1.1
   Acetate + ATP + CoA → Acetyl-CoA + AMP + Diphosphate  (cytosol)
   Genes: WP_013470847.1 or WP_013471939.1 or WP_013472865.1 or WP_013472932.1 or (WP_013472248.1 and WP_013472676.1)

4. Acetaldehyde dehydrogenase (acetylating), EC 1.2.1.10
   Acetaldehyde + CoA + NAD+ ⇌ Acetyl-CoA + H+ + NADH  (cytosol)
   Genes: WP_011892140.1 or WP_013470741.1

5. Acetaldehyde dehydrogenase
   Acetyl-CoA + 2 H+ + 2 NADH → CoA + Ethanol + 2 NAD+  (cytosol)
   Genes: WP_011892140.1

6. Alcohol dehydrogenase (ethanol), EC 1.1.1.71
   Ethanol + NAD+ ⇌ Acetaldehyde + H+ + NADH  (cytosol)
   Genes: WP_011892140.1 or WP_011892490.1 or WP_011895781.1 or WP_013471643.1 or WP_013472860.1

7. Alcohol dehydrogenase  reverse rxn  acetaldehyde   ethanol, EC 1.1.1.71
   Acetaldehyde + H+ + NADH → Ethanol + NAD+  (cytosol)
   Genes: WP_011892140.1 or WP_011895781.1 or WP_013471643.1

8. Aldose reductase (acetol)
   Acetol + H+ + NADPH → (S)-Propane-1,2-diol + NADP+  (cytosol)

9. (S)-Malate:(acceptor) oxidoreductase, EC 1.1.5.4
   FAD + L-Malate → FADH2 + Oxaloacetate  (cytosol)
   Genes: WP_011894902.1

10. D-Lactaldehyde NAD+ oxidoreductase (glutathione-formylating)
   Reduced glutathione + D-Lactaldehyde + NAD+ ⇌ H+ + (R)-S-Lactoylglutathione + NADH  (cytosol)
   Genes: WP_011892490.1 or WP_013472860.1

11. L LACD
   L-Lactate + 2 Ferricytochrome c → Pyruvate + 2 Ferrocytochrome c C42H53FeN8O6S2  (cytosol)
   Genes: WP_011895884.1

12. Pyruvate Oxidase (2)
   H+ + H2O + 1.5 O2 + Phosphate + Pyruvate → Acetyl phosphate + CO2 + 2 Hydrogen peroxide  (cytosol)
   Genes: WP_013471713.1